Glycerolipid metabolism - Zonotrichia albicollis (white-throated sparrow)
KEGG pathway zab00561
Organism: Zonotrichia albicollis (white-throated sparrow) (Eukaryotes > Animals > Birds > Passeriformes)
Genes are placed on KEGG's reference pathway by orthology. The organism may not use every step.
Class: Metabolism > Lipid metabolism

Triacylglycerol biosynthesis (module M00089, complete in this genome):
Step 1: sn-Glycerol 3-phosphate => 1-Acyl-sn-glycerol 3-phosphate. sn-Glycerol 3-phosphate + Acyl-CoA <=> 1-Acyl-sn-glycerol 3-phosphate + CoA (R00851, EC 2.3.1.15). Catalysed by glycerol-3-phosphate O-acyltransferase 1/2: GPAM (102063400), 102074378; glycerol-3-phosphate O-acyltransferase 3/4: 102066653, GPAT3 (102066841), GPAT4 (102071377).
Step 2: 1-Acyl-sn-glycerol 3-phosphate => Phosphatidate. Phosphatidate + CoA <=> 1-Acyl-sn-glycerol 3-phosphate + Acyl-CoA (R02241, EC 2.3.1.51). Catalysed by lysophosphatidate acyltransferase: AGPAT2 (102069652), 102063740, AGPAT1 (102074258); lysocardiolipin and lysophospholipid acyltransferase: LCLAT1 (102065974); lysophospholipid acyltransferase 1/2: MBOAT1 (102061193), MBOAT2 (102066959); lysophosphatidic acid acyltransferase / lysophosphatidylinositol acyltransferase: AGPAT4 (102074715), AGPAT3 (102070475); lysophosphatidiate acyltransferase: AGPAT5 (102062448).
Step 3: Phosphatidate => 1,2-Diacyl-sn-glycerol. Phosphatidate + H2O <=> 1,2-Diacyl-sn-glycerol + Orthophosphate (R02239, EC 3.1.3.4). Catalysed by phospholipid phosphatase: PLPP1 (102068520), PLPP3 (102063643), PLPP2 (102068912); phosphatidate phosphatase LPIN: LPIN2 (102074648), LPIN3 (102063601), LPIN1 (102063551); diacylglycerol diphosphate phosphatase / phosphatidate phosphatase: PLPP4 (102069828), PLPP5 (102075153).
Step 4: 1,2-Diacyl-sn-glycerol => Triacylglycerol. Triacylglycerol + CoA <=> 1,2-Diacyl-sn-glycerol + Acyl-CoA (R02251, EC 2.3.1.20). Catalysed by diacylglycerol O-acyltransferase 2: DGAT2 (102067962).

Acylglycerol degradation (module M00098, complete in this genome):
Step 1: Triacylglycerol => 1,2-Diacyl-sn-glycerol. Triacylglycerol + H2O <=> 1,2-Diacyl-sn-glycerol + Fatty acid (R02250, EC 3.1.1.3). Catalysed by bile salt-stimulated lipase: CEL (102073773); pancreatic triacylglycerol lipase: 102062180; pancreatic lipase-related protein 3: 102062016, 102068392; patatin-like phospholipase domain-containing protein 2: PNPLA2 (102068522), 102072203; hepatic triacylglycerol lipase: LIPC (102062591); endothelial lipase: LIPG (102070901).
Step 2: 1,2-Diacyl-sn-glycerol => 1-Acylglycerol. 1,2-Diacyl-sn-glycerol + H2O <=> 1-Acylglycerol + Fatty acid (R02687, EC 3.1.1.3). Catalysed by bile salt-stimulated lipase: CEL; pancreatic triacylglycerol lipase: 102062180; pancreatic lipase-related protein 3: 102062016, 102068392; patatin-like phospholipase domain-containing protein 2: PNPLA2, 102072203; hepatic triacylglycerol lipase: LIPC; endothelial lipase: LIPG.
Step 3: 1-Acylglycerol => Glycerol. 1-Acylglycerol + H2O <=> Glycerol + Fatty acid (R01351, EC 3.1.1.23). Catalysed by acylglycerol lipase: MGLL (102068927).

Further reactions:
- Glycerol => sn-Glycerol 3-phosphate. ATP + Glycerol <=> ADP + sn-Glycerol 3-phosphate (R00847, EC 2.7.1.30). Catalysed by glycerol kinase: GK (102060681).
- 1-Acylglycerol => 1-Acyl-sn-glycerol 3-phosphate. ATP + 1-Acylglycerol <=> ADP + 1-Acyl-sn-glycerol 3-phosphate (R02757, EC 2.7.1.94). Catalysed by acylglycerol kinase: AGK (102071754).
- 1-Acylglycerol => 1,2-Diacyl-sn-glycerol. Acyl-CoA + 1-Acylglycerol <=> CoA + 1,2-Diacyl-sn-glycerol (R03755, EC 2.3.1.22). Catalysed by 2-acylglycerol O-acyltransferase 2: MOGAT2 (102068145); 2-acylglycerol O-acyltransferase 1: MOGAT1 (102064586).
- 1,2-Diacyl-sn-glycerol => Phosphatidate. ATP + 1,2-Diacyl-sn-glycerol <=> ADP + Phosphatidate (R02240, EC 2.7.1.107). Catalysed by diacylglycerol kinase (ATP): DGKH (102063660), DGKE (102071957), 102069287, DGKZ (102064727), DGKB (102061705), DGKQ (102066555), DGKK (102071722), DGKI (102071102), DGKD (102063796).
- Digalactosyl-diacylglycerol => 1,2-Diacyl-3-beta-D-galactosyl-sn-glycerol. Digalactosyl-diacylglycerol + H2O <=> 1,2-Diacyl-3-beta-D-galactosyl-sn-glycerol + D-Galactose (R04470, EC 3.2.1.22). Catalysed by alpha-galactosidase: GLA (102067526).
- Triacylglycerol => Fatty acid + 1,2-Diacyl-sn-glycerol. Glycerol + Fatty acid <=> Triacylglycerol (R01350, EC 3.1.1.34). Catalysed by lipoprotein lipase: LPL (102074097).
- 1-Acylglycerol => 1,2-Diacyl-sn-glycerol. 2,3-Dehydroacyl-CoA + 1-Acylglycerol <=> CoA + 1,2-Diacyl-sn-glycerol (R03756, EC 2.3.1.22). Catalysed by 2-acylglycerol O-acyltransferase 2: MOGAT2; 2-acylglycerol O-acyltransferase 1: MOGAT1.
- Glycerone => Glycerone phosphate. ATP + Glycerone <=> ADP + Glycerone phosphate (R01011, EC 2.7.1.29). Catalysed by triose/dihydroxyacetone kinase / FAD-AMP lyase (cyclizing): TKFC (102061413).
- Glycerol <=> D-Glyceraldehyde. Glycerol + NAD+ <=> D-Glyceraldehyde + NADH + H+ (R01036, EC 1.1.1.21). Catalysed by aldehyde reductase: 102069042, 102068432, 102068611, 113458543, 102067243.
- D-Glyceraldehyde <=> D-Glycerate. D-Glyceraldehyde + NAD+ + H2O <=> D-Glycerate + NADH + H+ (R01752, EC 1.2.1.3). Catalysed by aldehyde dehydrogenase (NAD+): 102061910, ALDH2 (102073427), 102074172; aldehyde dehydrogenase family 9 member A1: ALDH9A1 (102074492); aldehyde dehydrogenase family 7 member A1: ALDH7A1 (102066920).
- D-Glycerate => 2-Phospho-D-glycerate. D-Glycerate + ATP <=> 2-Phospho-D-glycerate + ADP (R08572, EC 2.7.1.165). Catalysed by glycerate 2-kinase: GLYCTK (102066778).
- Glycerol <=> D-Glyceraldehyde. Glycerol + NADP+ <=> D-Glyceraldehyde + NADPH + H+ (R01041, EC 1.1.1.2, 1.1.1.21). Catalysed by alcohol dehydrogenase (NADP+): AKR1A1 (102066237); aldehyde reductase: 102069042, 102068432, 102068611, 113458543, 102067243.

Compounds on the reference map, across all species:
UDP-glucose; Acyl-CoA; sn-Glycerol 3-phosphate; D-Glucose 1-phosphate; Glycerone phosphate; Glycerol; Fatty acid; Acyl-[acyl-carrier protein]; Glycerone; 3-Phospho-D-glycerate; D-Glycerate; Phosphatidate; Triacylglycerol; D-Glyceraldehyde; 2-Phospho-D-glycerate; 1,2-Diacyl-sn-glycerol; 1-Acyl-sn-glycerol 3-phosphate; 3-Hydroxypropanal; 1-Acylglycerol; Acyl phosphate; Propane-1,3-diol; 1,2-Diacyl-3-beta-D-galactosyl-sn-glycerol; 3-D-Glucosyl-1,2-diacylglycerol; 2-Acyl-3-O-(beta-D-galactosyl)-sn-glycerol; 1,2-Diacyl-3-[3-(alpha-D-N-acetylneuraminyl)-beta-D-galactosyl]-sn-glycerol; 3-beta-D-Galactosyl-sn-glycerol; Digalactosyl-diacylglycerol; Acyl1-monogalactosyl-diacylglycerol; Diglucosyldiacylglycerol; Glycerophosphoglycoglycerolipid; Lipoteichoic acid; 1,2-Diacyl-3-alpha-D-glucosyl-sn-glycerol; alpha-Kojibiosyldiacylglycerol; UDP-6-sulfoquinovose; Sulfoquinovosyldiacylglycerol; Glycerophosphoglycoglycerolipid; Lipoteichoic acid; 1,2-Diacyl-3-O-[beta-D-galactosyl-(1->6)-beta-D-galactosyl]-sn-glycerol

Modules complete in this genome:
- Acylglycerol degradation (M00098)
- Triacylglycerol biosynthesis (M00089)

Related pathways:
- Glycolysis / Gluconeogenesis; Fatty acid degradation; Glycerophospholipid metabolism
